CTP biosynthesis via de novo pathway in Pelagivirga sediminicola

Class: Pyrimidine metabolism. Proteins placed by automatic annotation (unreviewed entries).

Sub-pathway: UDP from UMP (UMPK route)
Step 1 of 1: UMP kinase (EC 2.7.4.22). Genes: pyrH (DC366_01495, A0A2T7GB73)
  UMP + ATP = UDP + ADP [RHEA:24400]

Sub-pathway: CTP from UDP
Step 2 of 2: CTP synthase (glutamine hydrolyzing) (EC 6.3.4.2). Genes: pyrG (DC366_03345, A0A2T7GC27)
  UTP + L-glutamine + ATP + H2O = CTP + L-glutamate + ADP + phosphate + 2 H(+) [RHEA:26426]
  L-glutamine + H2O = L-glutamate + NH4(+) [RHEA:15889]
  UTP + NH4(+) + ATP = CTP + ADP + phosphate + 2 H(+) [RHEA:16597]
